One subsystem of EMBL GEMs Brachybacterium muris UCD AY4, a genome-scale metabolic model of Brachybacterium muris UCD AY4: 18 reactions and 13 genes.
The model file names no subsystems; reactions are grouped by the subsystem or pathway that their identifiers have in BiGG, VMH, KEGG or MetaCyc, so a group may be only a fragment of its pathway.

1. 3-hydroxyisobutyryl-CoA hydrolase, EC 3.1.2.4
   H2O + (S)-3-Hydroxyisobutyryl-CoA => CoA + H+ + 3-Hydroxy-2-methylpropanoate  (cytosol)

2. 3-hydroxyisobutyrate dehydrogenase, EC 1.1.1.35
   NAD+ + 3-Hydroxy-2-methylpropanoate => H+ + NADH + (S)-Methylmalonate semialdehyde  (cytosol)
   Genes: WP_083871754.1

3. Acetolactate synthase, EC 2.2.1.6
   H+ + 2 Pyruvate => (S)-2-Acetolactate + CO2  (cytosol)
   Genes: WP_017824168.1 and WP_031307274.1

4. Ketol-acid reductoisomerase (2,3-dihydroxy-3-methylbutanoate), EC 1.1.1.86
   (R)-2,3-Dihydroxy-3-methylbutanoate + NADP+ <=> (S)-2-Acetolactate + H+ + NADPH  (cytosol)
   Genes: WP_017824166.1

5. Acyl CoA dehydrogenase  isobutyryl CoA, EC 1.3.99.2
   O2 + 2 Isobutyryl-CoA => 2 H2O + 2 2-Methylprop-2-enoyl-CoA  (cytosol)
   Genes: WP_017822718.1

6. Dihydroxy-acid dehydratase (2,3-dihydroxy-3-methylbutanoate), EC 4.2.1.9
   (R)-2,3-Dihydroxy-3-methylbutanoate => 3-Methyl-2-oxobutanoate + H2O  (cytosol)
   Genes: WP_017824173.1

7. 2-isopropylmalate synthase, EC 2.3.3.13
   3-Methyl-2-oxobutanoate + Acetyl-CoA + H2O => 3-Carboxy-3-hydroxy-4-methylpentanoate + CoA + H+  (cytosol)
   Genes: WP_017824161.1 or WP_083871678.1

8. 2-isopropylmalate hydratase, EC 4.2.1.33
   2-Isopropylmaleate + H2O <=> 3-Carboxy-3-hydroxy-4-methylpentanoate  (cytosol)
   Genes: WP_017824141.1 and WP_017824142.1

9. Valine transaminase, EC 2.6.1.6
   2-Oxoglutarate + L-Valine <=> 3-Methyl-2-oxobutanoate + L-Glutamate  (cytosol)
   Genes: WP_017824162.1

10. Isoleucine transaminase, EC 2.6.1.42
   2-Oxoglutarate + L-Isoleucine <=> (S)-3-Methyl-2-oxopentanoate + L-Glutamate  (cytosol)
   Genes: WP_017824162.1

11. Leucine transaminase, EC 2.6.1.67
   2-Oxoglutarate + L-Leucine <=> 4-Methyl-2-oxopentanoate + L-Glutamate  (cytosol)
   Genes: WP_017824162.1

12. 3-isopropylmalate dehydrogenase, EC 1.1.1.85
   3-Carboxy-2-hydroxy-4-methylpentanoate + NAD+ => 3-Carboxy-4-methyl-2-oxopentanoate + H+ + NADH  (cytosol)
   Genes: WP_017824163.1

13. 2-Oxo-4-methyl-3-carboxypentanoate decarboxylation, EC 1.1.1.85
   3-Carboxy-4-methyl-2-oxopentanoate + H+ => 4-Methyl-2-oxopentanoate + CO2  (cytosol)
   Genes: none (spontaneous)

14. 3-isopropylmalate dehydratase, EC 4.2.1.33
   3-Carboxy-2-hydroxy-4-methylpentanoate <=> 2-Isopropylmaleate + H2O  (cytosol)
   Genes: WP_017824141.1 and WP_017824142.1

15. L-threonine deaminase, EC 4.3.1.19
   L-Threonine => 2-Oxobutanoate + Ammonium  (cytosol)
   Genes: WP_017822201.1

16. 2-aceto-2-hydroxybutanoate synthase, EC 2.2.1.6
   2-Oxobutanoate + H+ + Pyruvate => (S)-2-Aceto-2-hydroxybutanoate + CO2  (cytosol)

17. Ketol-acid reductoisomerase (2-Acetolactate), EC 1.1.1.86
   (S)-2-Aceto-2-hydroxybutanoate + H+ + NADPH <=> (R)-2,3-Dihydroxy-3-methylpentanoate + NADP+  (cytosol)
   Genes: WP_017824166.1

18. Dihydroxy-acid dehydratase (2,3-dihydroxy-3-methylpentanoate), EC 4.2.1.9
   (R)-2,3-Dihydroxy-3-methylpentanoate => (S)-3-Methyl-2-oxopentanoate + H2O  (cytosol)
   Genes: WP_017824173.1

Subsystem: Valine, leucine, and isoleucine metabolism